A KEGG organism pathway
Organism: Agrobacterium cucumeris (Prokaryotes > Bacteria > Alphaproteobacteria > Agrobacterium)
Derived from the reference map by orthology, which does not show that the pathway is active here.

Reactions
* 2-Oxo-2,3-dihydrofuran-5-acetate => 3-Oxoadipate. 2-Oxo-2,3-dihydrofuran-5-acetate + H2O <=> 3-Oxoadipate (R02991, EC 3.1.1.24). Catalysed by 3-oxoadipate enol-lactonase: pcaD (KZ699_22705).
* Cyclohexane-1-carboxylate => trans-4-Hydroxycyclohexanecarboxylate. Cyclohexane-1-carboxylate + 2 Reduced ferredoxin + Oxygen + 2 H+ <=> trans-4-Hydroxycyclohexanecarboxylate + 2 Oxidized ferredoxin + H2O (R13327, EC 1.14.15.40). Catalysed by 3-phenylpropionate/trans-cinnamate dioxygenase ferredoxin reductase component: KZ699_03715, KZ699_23105; ferredoxin, 2Fe-2S: KZ699_05330.
* Catechol => 2-Hydroxymuconate semialdehyde. Catechol + Oxygen <=> 2-Hydroxymuconate semialdehyde (R00816, EC 1.13.11.2). Catalysed by catechol 2,3-dioxygenase: KZ699_02515, KZ699_03120.
* 2-Hydroxymuconate <=> gamma-Oxalocrotonate (R03966, EC 5.3.2.6). Catalysed by 4-oxalocrotonate tautomerase: KZ699_23860.
* Benzene-1,2,4-triol => 3-Hydroxy-cis,cis-muconate. Benzene-1,2,4-triol + Oxygen <=> 3-Hydroxy-cis,cis-muconate (R04061, EC 1.13.11.37). Catalysed by hydroxyquinol 1,2-dioxygenase: KZ699_11055.
* 2-Maleylacetate => 3-Oxoadipate. 3-Oxoadipate + NAD+ <=> 2-Maleylacetate + NADH + H+ (R02988, EC 1.3.1.32). Catalysed by maleylacetate reductase: KZ699_11060.
* 3-Oxoadipate => 3-Oxoadipyl-CoA. Succinyl-CoA + 3-Oxoadipate <=> Succinate + 3-Oxoadipyl-CoA (R02990, EC 2.8.3.6). Catalysed by 3-oxoadipate CoA-transferase, alpha subunit: KZ699_22730; 3-oxoadipate CoA-transferase, beta subunit: KZ699_22735.
* 3-Oxoadipyl-CoA => Succinyl-CoA + Acetyl-CoA. Succinyl-CoA + Acetyl-CoA <=> CoA + 3-Oxoadipyl-CoA (R00829, EC 2.3.1.174). Catalysed by 3-oxoadipyl-CoA thiolase: pcaF (KZ699_22740).
* 2-Maleylacetate => 3-Oxoadipate. 3-Oxoadipate + NADP+ <=> 2-Maleylacetate + NADPH + H+ (R02989, EC 1.3.1.32). Catalysed by maleylacetate reductase: KZ699_11060.
* 3,4-Dihydroxybenzoate => 3-Carboxy-cis,cis-muconate. 3,4-Dihydroxybenzoate + Oxygen <=> 3-Carboxy-cis,cis-muconate (R01631, EC 1.13.11.3). Catalysed by protocatechuate 3,4-dioxygenase, alpha subunit: pcaG (KZ699_22690); protocatechuate 3,4-dioxygenase, beta subunit: pcaH (KZ699_22695).
* 3-Carboxy-cis,cis-muconate => 2-Carboxy-2,5-dihydro-5-oxofuran-2-acetate. 2-Carboxy-2,5-dihydro-5-oxofuran-2-acetate <=> 3-Carboxy-cis,cis-muconate (R03307, EC 5.5.1.2). Catalysed by 3-carboxy-cis,cis-muconate cycloisomerase: KZ699_22685.
* 2-Carboxy-2,5-dihydro-5-oxofuran-2-acetate <=> 2-Oxo-2,3-dihydrofuran-5-acetate. 2-Carboxy-2,5-dihydro-5-oxofuran-2-acetate <=> 2-Oxo-2,3-dihydrofuran-5-acetate + CO2 (R03470, EC 4.1.1.44). Catalysed by 4-carboxymuconolactone decarboxylase: pcaC (KZ699_22700).
* Parapyruvate => Pyruvate. Parapyruvate <=> 2 Pyruvate (R00008, EC 4.1.3.17). Catalysed by 4-hydroxy-4-methyl-2-oxoglutarate aldolase: KZ699_11195, KZ699_19280, KZ699_19335.
* 4-Hydroxybenzoate <=> 3,4-Dihydroxybenzoate. 4-Hydroxybenzoate + Oxygen + NADPH + H+ <=> 3,4-Dihydroxybenzoate + NADP+ + H2O (R01298, EC 1.14.13.2). Catalysed by p-hydroxybenzoate 3-monooxygenase: pobA (KZ699_22715), pobA (KZ699_24905).
* 3-Hydroxypimeloyl-CoA => 3-Oxopimeloyl-CoA. 3-Hydroxypimeloyl-CoA + NAD+ <=> 3-Oxopimeloyl-CoA + NADH + H+ (R05305, EC 1.1.1.35). Catalysed by 3-hydroxyacyl-CoA dehydrogenase / enoyl-CoA hydratase / 3-hydroxybutyryl-CoA epimerase: KZ699_01025.
* Glutaryl-CoA => Crotonoyl-CoA. Glutaryl-CoA + Electron-transferring flavoprotein <=> Crotonoyl-CoA + Reduced electron-transferring flavoprotein + CO2 (R02488, EC 1.3.8.6). Catalysed by glutaryl-CoA dehydrogenase: KZ699_22155.
* Crotonoyl-CoA => (S)-3-Hydroxybutanoyl-CoA. (S)-3-Hydroxybutanoyl-CoA <=> Crotonoyl-CoA + H2O (R03026, EC 4.2.1.17). Catalysed by enoyl-CoA hydratase: KZ699_14330; 3-hydroxyacyl-CoA dehydrogenase / enoyl-CoA hydratase / 3-hydroxybutyryl-CoA epimerase: KZ699_01025.
* (S)-3-Hydroxybutanoyl-CoA => Acetoacetyl-CoA. (S)-3-Hydroxybutanoyl-CoA + NADP+ <=> Acetoacetyl-CoA + NADPH + H+ (R01976, EC 1.1.1.157). Catalysed by 3-hydroxybutyryl-CoA dehydrogenase: KZ699_18050.
* Acetoacetyl-CoA => Acetyl-CoA. 2 Acetyl-CoA <=> CoA + Acetoacetyl-CoA (R00238, EC 2.3.1.9). Catalysed by acetyl-CoA C-acetyltransferase: KZ699_01015, KZ699_12440, KZ699_17505.
* 2-Hydroxy-2-hydropyrone-4,6-dicarboxylate => 2-Pyrone-4,6-dicarboxylate. 2-Hydroxy-2-hydropyrone-4,6-dicarboxylate + NAD+ <=> 2-Pyrone-4,6-dicarboxylate + NADH + H+ (R04278, EC 1.1.1.312). Catalysed by 2-hydroxy-4-carboxymuconate semialdehyde hemiacetal dehydrogenase: KZ699_25075.
* 4-Carboxy-4-hydroxy-2-oxoadipate <=> Oxaloacetate + Pyruvate (R00350, EC 4.1.3.17). Catalysed by 4-hydroxy-4-methyl-2-oxoglutarate aldolase: KZ699_11195, KZ699_19280, KZ699_19335.
* 2-Hydroxy-2-hydropyrone-4,6-dicarboxylate => 2-Pyrone-4,6-dicarboxylate. 2-Hydroxy-2-hydropyrone-4,6-dicarboxylate + NADP+ <=> 2-Pyrone-4,6-dicarboxylate + NADPH + H+ (R04279, EC 1.1.1.312). Catalysed by 2-hydroxy-4-carboxymuconate semialdehyde hemiacetal dehydrogenase: KZ699_25075.
* 3-Sulfocatechol => 2-Hydroxymuconate. 3-Sulfocatechol + Oxygen + H2O <=> 2-Hydroxymuconate + Sulfite (R07795, EC 1.13.11.2). Catalysed by catechol 2,3-dioxygenase: KZ699_02515, KZ699_03120.
* 2,6-Dihydroxybenzoate => Resorcinol. 2,6-Dihydroxybenzoate <=> Resorcinol + CO2 (R11353, EC 4.1.1.103). Catalysed by gamma-resorcylate decarboxylase: tsdA (KZ699_11065).
* Resorcinol => Benzene-1,2,4-triol. Resorcinol + FADH2 + Oxygen <=> Benzene-1,2,4-triol + FAD + H2O (R11348, EC 1.14.14.27). Catalysed by resorcinol 4-hydroxylase (FADH2): KZ699_11070; resorcinol 4-hydroxylase (FADH2) reductase component: KZ699_11075.

This pathway is Benzoate degradation - Agrobacterium cucumeris.
KEGG pathway acuc00362
Class: Metabolism > Xenobiotics biodegradation and metabolism
